UMP biosynthesis via de novo pathway in Ferrithrix thermotolerans DSM 19514

Class: Pyrimidine metabolism. Proteins placed by automatic annotation (unreviewed entries).

Sub-pathway: (S)-dihydroorotate from bicarbonate
Step 1 of 3: carbamoyl-phosphate synthase (glutamine-hydrolyzing) (EC 6.3.5.5); glutaminase (EC 3.5.1.2). Genes: carA (SAMN02745225_00523, A0A1M4T6F2)
  hydrogencarbonate + L-glutamine + 2 ATP + H2O = carbamoyl phosphate + L-glutamate + 2 ADP + phosphate + 2 H(+) [RHEA:18633]
  L-glutamine + H2O = L-glutamate + NH4(+) [RHEA:15889]
Step 1 of 3: carbamoyl-phosphate synthase (glutamine-hydrolyzing) (EC 6.3.5.5); carbamoyl-phosphate synthase (ammonia) (EC 6.3.4.16). Genes: carB (SAMN02745225_00524, A0A1M4T706)
  hydrogencarbonate + L-glutamine + 2 ATP + H2O = carbamoyl phosphate + L-glutamate + 2 ADP + phosphate + 2 H(+) [RHEA:18633]
  hydrogencarbonate + NH4(+) + 2 ATP = carbamoyl phosphate + 2 ADP + phosphate + 2 H(+) [RHEA:18029]
Step 2 of 3: aspartate carbamoyltransferase (EC 2.1.3.2). Genes: pyrB (SAMN02745225_00521, A0A1M4T6R2)
  carbamoyl phosphate + L-aspartate = N-carbamoyl-L-aspartate + phosphate + H(+) [RHEA:20013]

Sub-pathway: UMP from orotate
Step 1 of 2: orotate phosphoribosyltransferase (EC 2.4.2.10). Genes: pyrE (SAMN02745225_00767, A0A1M4TXN8)
  orotidine 5'-phosphate + diphosphate = orotate + 5-phospho-alpha-D-ribose 1-diphosphate [RHEA:10380]
Step 2 of 2: orotidine-5'-phosphate decarboxylase (EC 4.1.1.23). Genes: SAMN02745225_00526 (A0A1M4T6J7)
  orotidine 5'-phosphate + H(+) = UMP + CO2 [RHEA:11596]

Not placed at a step:
Member. Genes: pyrD (SAMN02745225_00525, A0A1M4T6M9)
  (S)-dihydroorotate + A = orotate + AH2 [RHEA:18073]
